serotonin and melatonin biosynthesis

Organism: Helianthus annuus
Source: SunflowerCyc enzyme list, placed on PMN pathways by enzyme name (computationally predicted pathway/genome database)

Identifier: PWY-6030
Pathway class: Hormone, Neurotransmitter, and Signaling Molecule Biosynthesis
Evidence in the reference record: computational

Summary (from the reference record of this pathway):
Background Serotonin and melatonin are both derived from the amino acid L-tryptophan. Serotonin is a monoamine neurotransmitter found in the CNS and gut. In the CNS, it is causally involved in the regulation of mood, sleep, appetite, memory and learning [PMID 16615082]. Modulation of serotonin at synapses is the modus operandi of several classes of antidepressants. Serotonin in the periphery is expressed in the enterochromaffin cells of the gastrointestinal tract and regulates gut motility. Released from the enterochromaffin cells, it is taken up by platelets and plays a role in primary homeostasis and cell mediated immune responses [PMID 19630576]. Circulating serotonin derived from peripheral tissues is primarily metabolized in the liver to 5-hydroxyindole acetate, which is excreted in the urine, see serotonin degradation. Melatonin is a hormone regulating a number of different physiological functions including sleep induction, circadian rhythm, oxidative stress and immune response [PMID 9674691]. It is synthesized nocturnally in the pineal gland [PMID 20478436]. About this Pathway The biosynthesis of serotonin and melatonin utilize some common reactions starting from L-tryptophan. Tryptophan hydroxylase catalyzes the rate-limiting step of serotonin biosynthesis, the oxidation of L-tryptophan to 5-hydroxy-L-tryptophan [PMID 12379098]. The reaction, which occurs in the presence of molecular oxygen, requires tetrahydrobiopterin as a cofactor. Aromatic L-amino-acid decarboxylase is a pyridoxal 5-phosphate (PLP)-dependent enzyme that catalyzes the decarboxylation of 5-hydroxy-L-tryptophan to the indoleamine serotonin [PMID 1540578]. Serotonin N-acetyltransferase catalyzes the N-acetylation of serotonin to N-acetylserotonin, the rate-limiting step in melatonin synthesis. It is this enzyme which controls the circadian rhythm of melatonin production by the pineal gland. In all vertebrates, enzyme activity is highest at night time and activity decreases very rapidly upon exposure to light [PMID 9238858]. Rhythms in the mammalian pineal gland are set by afferent information derived from the endogenous clock in the hypothalamic suprachiasmatic nucleus (SCN). Acetylserotonin O-methyltransferase is the last enzyme of the melatonin biosynthesis pathway, catalyzing the transfer of a methyl group from S-adenosyl-L-methionine onto N-acetyl-serotonin, to produce melatonin. Melatonin levels are under strong genetic influence and have heterogeneous expression among individuals [PMID 21517957]. Abnormal melatonin synthesis has been reported as a risk factor for a variety of medical conditions, such as diabetes and psychiatric disorders [PMID 18516223].

Reactions in order:
1. (6R)-L-erythro-5,6,7,8-tetrahydrobiopterin + L-tryptophan + dioxygen => 5-hydroxy-L-tryptophan + 4a-hydroxy-L-erythro-5,6,7,8-tetrahydrobiopterin (EC 1.14.16.4; TRYPTOPHAN-5-MONOOXYGENASE-RXN)
   no enzyme is linked to this step in the database
2. 5-hydroxy-L-tryptophan + H+ => serotonin + CO2 (EC 4.1.1.28; RXN3DJ-170)
   enzyme: 5-hydroxy-L-tryptophan decarboxylase, encoded by HanXRQChr01g0030951, HanXRQChr15g0497551
3. acetyl-CoA + serotonin => H+ + coenzyme A + N-acetyl-serotonin (EC 2.3.1.87; RXN3DJ-35528)
   no enzyme is linked to this step in the database
4. S-adenosyl-L-methionine + N-acetyl-serotonin => H+ + S-adenosyl-L-homocysteine + melatonin (EC 2.1.1.4; ACETYLSEROTONIN-O-METHYLTRANSFERASE-RXN)
   enzyme: hydroxyindole O-methyltransferase, encoded by HanXRQChr16g0527741, HanXRQChr17g0557681, HanXRQChr03g0061301, HanXRQChr15g0492941

Genes (6): HanXRQChr01g0030951, HanXRQChr15g0497551, HanXRQChr16g0527741, HanXRQChr17g0557681, HanXRQChr03g0061301, HanXRQChr15g0492941
